Pathway: Autophagy - animal - Pediculus humanus corporis (human body louse)
KEGG pathway phu04140
Organism: Pediculus humanus corporis (human body louse) (Eukaryotes > Animals > Insects > other Insecta)
Derived from the reference map by orthology, which does not show that the pathway is active here.
Class: Cellular Processes > Transport and catabolism

[Interactions and regulation (reference wiring, genes placed by orthology)]
  Phum_PHUM471760 [PTEN] inhibits Phosphatidylinositol-3,4,5-trisphosphate by dephosphorylation.
  Phosphatidylinositol-3,4,5-trisphosphate activates Phum_PHUM449080 [PDPK1].
  Phum_PHUM449080 [PDPK1] activates Phum_PHUM299490 [AKT] by phosphorylation.
  Phum_PHUM299490 [AKT] inhibits the complex of Phum_PHUM422030 [TSC2] + Phum_PHUM021770 [TSC1] by phosphorylation.
  The complex of Phum_PHUM422030 [TSC2] + Phum_PHUM021770 [TSC1] inhibits Phum_PHUM002900 [RHEB].
  Phum_PHUM002900 [RHEB] activates the complex of Phum_PHUM444970 [RAPTOR] + Phum_PHUM268820 [MTOR] + Phum_PHUM138270 [AKT1S1] + Phum_PHUM097400 [MLST8].
  The complex of Phum_PHUM444970 [RAPTOR] + Phum_PHUM268820 [MTOR] + Phum_PHUM138270 [AKT1S1] + Phum_PHUM097400 [MLST8] activates Phum_PHUM423730 [IGBP1] and Phum_PHUM176660 [RPS6KB].
  The complex of Phum_PHUM444970 [RAPTOR] + Phum_PHUM268820 [MTOR] + Phum_PHUM138270 [AKT1S1] + Phum_PHUM097400 [MLST8] inhibits Phum_PHUM233660 [ULK2] and Phum_PHUM564240 [ATG13] by phosphorylation.
  Phum_PHUM176660 [RPS6KB] indirectly inhibits Phum_PHUM441290 [IRS1].
  Phum_PHUM441290 [IRS1] activates Phum_PHUM169940 [PIK3CA_B_D]/Phum_PHUM512110 [PIK3R1_2_3].
  Phum_PHUM169940 [PIK3CA_B_D]/Phum_PHUM512110 [PIK3R1_2_3] activates Phosphatidylinositol-3,4,5-trisphosphate by phosphorylation.
  Phum_PHUM423730 [IGBP1] activates Phum_PHUM269020 [PPP2C].
  Phum_PHUM269020 [PPP2C] inhibits Phum_PHUM233660 [ULK2] by dephosphorylation.
  Phum_PHUM233660 [ULK2] activates Phum_PHUM334000 [ATG2], Phum_PHUM436830 [RB1CC1], Phum_PHUM564240 [ATG13], Phum_PHUM420440 [BECN] and Phum_PHUM148290 [AMBRA1]/Phum_PHUM148300 [AMBRA1] by phosphorylation.
  Phum_PHUM233660 [ULK2] activates Phum_PHUM569950 [ATG14L].
  Phum_PHUM233660 [ULK2] binds Phum_PHUM051930 [ATG101].
  Phum_PHUM564240 [ATG13] activates Phum_PHUM577780 [ATG9], Phum_PHUM569950 [ATG14L] and Phum_PHUM317180 [VMP1].
  Phum_PHUM564240 [ATG13] binds Phum_PHUM436830 [RB1CC1] and Phum_PHUM051930 [ATG101].
  Phum_PHUM436830 [RB1CC1] activates Phum_PHUM495740 [ATG16L1]/Phum_PHUM495970 [ATG16L1].
  Phum_PHUM317180 [VMP1] activates Phum_PHUM420440 [BECN].
  Phum_PHUM420440 [BECN] activates Phum_PHUM239570 [NRBF2] and Phum_PHUM372270 [PIK3C3].
  Phum_PHUM239570 [NRBF2] activates Phum_PHUM372270 [PIK3C3].
  Phum_PHUM372270 [PIK3C3] activates 1-Phosphatidyl-D-myo-inositol by phosphorylation.
  Phum_PHUM569950 [ATG14L] activates Phum_PHUM239570 [NRBF2].
  Phum_PHUM569950 [ATG14L] binds Phum_PHUM420440 [BECN].
  Phum_PHUM334000 [ATG2] binds Phum_PHUM084890 [WIPI1_2]/Phum_PHUM328130 [WDR45]/Phum_PHUM123140 [WDR45].
  Phum_PHUM084890 [WIPI1_2]/Phum_PHUM328130 [WDR45]/Phum_PHUM123140 [WDR45] activates Phum_PHUM495740 [ATG16L1]/Phum_PHUM495970 [ATG16L1].
  Phum_PHUM148290 [AMBRA1]/Phum_PHUM148300 [AMBRA1] activates Phum_PHUM420440 [BECN] by phosphorylation.
  Phum_PHUM148290 [AMBRA1]/Phum_PHUM148300 [AMBRA1] activates Phum_PHUM129280 [TRAF6].
  Phum_PHUM129280 [TRAF6] activates Phum_PHUM233660 [ULK2] by ubiquitination.
  Phum_PHUM380970 [KRAS]/Phum_PHUM524310 [MRAS]/Phum_PHUM194950 [RRAS2] indirectly activates Phum_PHUM449080 [PDPK1].
  Phum_PHUM450640 [RAB8A]/Phum_PHUM080090 [RAB39B] binds GDP.
  Phum_PHUM450640 [RAB8A]/Phum_PHUM080090 [RAB39B] binds GTP.
  Phum_PHUM450640 [RAB8A]/Phum_PHUM080090 [RAB39B] activates Phum_PHUM372150 [SQSTM1].
  Phum_PHUM546550 [HIF1A] indirectly activates Phum_PHUM335500 [BNIP3].
  Phum_PHUM335500 [BNIP3] inhibits Phum_PHUM002900 [RHEB].
  Phum_PHUM544690 [PRKCD] activates Phum_PHUM128040 [JNK].
  The complex of Phum_PHUM310710 [RRAGA_B] + Phum_PHUM325460 [RRAGC_D] activates the complex of Phum_PHUM444970 [RAPTOR] + Phum_PHUM268820 [MTOR] + Phum_PHUM138270 [AKT1S1] + Phum_PHUM097400 [MLST8].
  Phum_PHUM097400 [MLST8] binds Phum_PHUM268820 [MTOR].
  Phum_PHUM576030 [STK11] activates Phum_PHUM029040 [PRKAA] by phosphorylation.
  Phum_PHUM029040 [PRKAA] activates the complex of Phum_PHUM422030 [TSC2] + Phum_PHUM021770 [TSC1] by phosphorylation.
  Phum_PHUM029040 [PRKAA] inhibits Phum_PHUM444970 [RAPTOR] by phosphorylation.
  Phum_PHUM444970 [RAPTOR] binds Phum_PHUM268820 [MTOR].
  Phum_PHUM510570 [CAMKK2] activates Phum_PHUM029040 [PRKAA] by phosphorylation.
  Phum_PHUM125410 [MAP3K7] activates Phum_PHUM029040 [PRKAA] by phosphorylation.
  Phum_PHUM488810 [PKA]/Phum_PHUM137480 [PKA]/Phum_PHUM318270 [PKA] inhibits Phum_PHUM029040 [PRKAA], Phum_PHUM233660 [ULK2], Phum_PHUM564240 [ATG13] and Phum_PHUM129160 [GABARAP]/Phum_PHUM356410 [MAP1LC] by phosphorylation.
  Phum_PHUM488810 [PKA]/Phum_PHUM137480 [PKA]/Phum_PHUM318270 [PKA] activates Phum_PHUM138270 [AKT1S1] by phosphorylation.
  Phum_PHUM138270 [AKT1S1] inhibits Phum_PHUM268820 [MTOR] and Phum_PHUM444970 [RAPTOR].
  Phum_PHUM216220 [ITPR1] inhibits Phum_PHUM420440 [BECN].
  Phum_PHUM006420 [SUPT20H] activates Phum_PHUM577780 [ATG9].
  Phum_PHUM463870 [SH3GLB1] activates Phum_PHUM584060 [UVRAG] and Phum_PHUM577780 [ATG9].
  Phum_PHUM584060 [UVRAG] indirectly inhibits Phum_PHUM569950 [ATG14L].
  Phum_PHUM584060 [UVRAG] activates Phum_PHUM136060 [RUBCN] and Phum_PHUM420440 [BECN].
  Phum_PHUM136060 [RUBCN] indirectly inhibits Phum_PHUM372270 [PIK3C3].
  Phum_PHUM343930 [ERN1] indirectly activates Phum_PHUM128040 [JNK].
  Phum_PHUM002650 [EIF2AK3] activates Phum_PHUM551010 [EIF2S1] by phosphorylation.
  Phum_PHUM514850 [EIF2AK4] activates Phum_PHUM551010 [EIF2S1] by phosphorylation.
  Phum_PHUM006290 [HMGB1] activates Phum_PHUM420440 [BECN].
  Phum_PHUM456680 [PIK3R4] activates Phum_PHUM372270 [PIK3C3].
  Phum_PHUM607650 [MTMR3_4] inhibits 1-Phosphatidyl-1D-myo-inositol 3-phosphate by dephosphorylation.
  1-Phosphatidyl-1D-myo-inositol 3-phosphate activates Phum_PHUM084890 [WIPI1_2]/Phum_PHUM328130 [WDR45]/Phum_PHUM123140 [WDR45] and Phum_PHUM229580 [ZFYVE1].
  Phum_PHUM397480 [ATG7] activates Phum_PHUM235290 [ATG12] and Phum_PHUM129160 [GABARAP]/Phum_PHUM356410 [MAP1LC].
  Phum_PHUM235290 [ATG12] binds Phum_PHUM491030 [ATG5].
  Phum_PHUM495740 [ATG16L1]/Phum_PHUM495970 [ATG16L1] binds the complex of Phum_PHUM491030 [ATG5] + Phum_PHUM235290 [ATG12].
  The complex of Phum_PHUM235290 [ATG12] + Phum_PHUM491030 [ATG5] + Phum_PHUM495740 [ATG16L1]/Phum_PHUM495970 [ATG16L1] activates Phum_PHUM509570 [ATG3].
  The complex of Phum_PHUM235290 [ATG12] + Phum_PHUM491030 [ATG5] + Phum_PHUM495740 [ATG16L1]/Phum_PHUM495970 [ATG16L1] indirectly activates Phum_PHUM129160 [GABARAP]/Phum_PHUM356410 [MAP1LC].
  Phum_PHUM509570 [ATG3] activates Phum_PHUM129160 [GABARAP]/Phum_PHUM356410 [MAP1LC].
  Phum_PHUM151060 [ATG4] activates Phum_PHUM129160 [GABARAP]/Phum_PHUM356410 [MAP1LC].
  Phosphatidylethanolamine binds Phum_PHUM129160 [GABARAP]/Phum_PHUM356410 [MAP1LC].
  Phum_PHUM129160 [GABARAP]/Phum_PHUM356410 [MAP1LC] binds Phum_PHUM372150 [SQSTM1]/Phum_PHUM221320 [WDFY3].
  Phum_PHUM372150 [SQSTM1]/Phum_PHUM221320 [WDFY3] binds Phum_PHUM602270 [RP-L40e]/Phum_PHUM528640 [UBB_C].
  Phum_PHUM396760 [YKT6] binds Phum_PHUM607940 [SNAP29].
  Phum_PHUM607940 [SNAP29] binds Phum_PHUM582100 [STX7].
  Phum_PHUM129160 [GABARAP]/Phum_PHUM356410 [MAP1LC] binds Phum_PHUM050900 [EPG5], Phum_PHUM397250 [PLEKHM1], Phum_PHUM473080 [VPS11] group (Phum_PHUM473080 [VPS11], Phum_PHUM412760 [VPS16], Phum_PHUM429310 [VPS18], Phum_PHUM608030 [VPS33A], Phum_PHUM288060 [VPS39], Phum_PHUM253950 [VPS41]) and Phum_PHUM176670 [GORASP].
  Phum_PHUM050900 [EPG5] binds Phum_PHUM025720 [RAB7A].
  Phum_PHUM176670 [GORASP] binds Phum_PHUM465120 [LAMP1_2].
  Phum_PHUM473080 [VPS11] group binds Phum_PHUM025720 [RAB7A].
  Phum_PHUM397250 [PLEKHM1] binds Phum_PHUM025720 [RAB7A].

[Genes]
  Phum_PHUM441290: insulin receptor substrate-1, putative [K16172]
  Phum_PHUM169940: Phosphatidylinositol-4,5-bisphosphate 3-kinase catalytic subunit beta isoform, putative [K00922; EC 2.7.1.153]
  Phum_PHUM512110: Phosphatidylinositol 3-kinase regulatory subunit alpha, putative [K02649]
  Phum_PHUM449080: cAMP-dependent protein kinase catalytic subunit, putative [K06276; EC 2.7.11.1]
  Phum_PHUM299490: RAC protein kinase DRAC-PK85, putative [K04456; EC 2.7.11.1]
  Phum_PHUM471760: Phosphatidylinositol-3,4,5-trisphosphate 3-phosphatase PTEN, putative [K01110; EC 3.1.3.16, 3.1.3.48, 3.1.3.67]
  Phum_PHUM380970: ras, putative [K07827]
  Phum_PHUM524310: rap1 and, putative [K07831]
  Phum_PHUM194950: ras, putative [K07830]
  Phum_PHUM413460: mitogen-activated protein kinase ERK-A, putative [K04368; EC 2.7.12.2]
  Phum_PHUM546550: Hypoxia-inducible factor 1 alpha, putative [K08268]
  Phum_PHUM422030: tuberin, putative [K07207]
  Phum_PHUM021770: hypothetical protein [K07206]
  Phum_PHUM335500: BCL2/adenovirus E1B 19 kDa protein-interacting protein, putative [K15464]
  Phum_PHUM002900: GTP-binding protein rheb, putative [K07208]
  Phum_PHUM444970: Regulatory-associated protein of mTOR, putative [K07204]
  Phum_PHUM268820: Phosphatidylinositol 3-kinase tor2, putative [K07203; EC 2.7.11.1]
  Phum_PHUM138270: hypothetical protein [K16184]
  Phum_PHUM097400: WD-repeat protein YNL006W, putative [K08266]
  Phum_PHUM176660: RAC protein kinase DRAC-PK85, putative [K04688; EC 2.7.11.1]
  Phum_PHUM423730: Type 2A phosphatase-associated protein, putative [K17606]
  Phum_PHUM269020: serine/threonine-protein phosphatase PP-V, putative [K04382; EC 3.1.3.16]
  Phum_PHUM233660: serine/threonine-protein kinase ULK2, putative [K08269; EC 2.7.11.1]
  Phum_PHUM564240: hypothetical protein [K08331]
  Phum_PHUM051930: hypothetical protein [K19730]
  Phum_PHUM436830: protein NUF1, putative [K17589]
  Phum_PHUM334000: hypothetical protein [K17906]
  Phum_PHUM084890: WD repeat domain phosphoinositide-interacting protein, putative [K17908]
  Phum_PHUM328130: WD repeat domain phosphoinositide-interacting protein, putative [K22991]
  Phum_PHUM123140: WD repeat domain phosphoinositide-interacting protein, putative [K22991]
  Phum_PHUM577780: hypothetical protein [K17907]
  Phum_PHUM006420: hypothetical protein [K21245]
  Phum_PHUM450640: hypothetical protein [K07901]
  Phum_PHUM080090: hypothetical protein [K07925]
  Phum_PHUM372150: Sequestosome-1, putative [K14381]
  Phum_PHUM387680: serine/threonine-protein kinase TBK1, putative [K05410; EC 2.7.11.10]
  Phum_PHUM310710: hypothetical protein [K16185]
  Phum_PHUM325460: hypothetical protein [K16186]
  Phum_PHUM576030: cAMP-dependent protein kinase catalytic subunit, putative [K07298; EC 2.7.11.1]
  Phum_PHUM029040: 5'-AMP-activated protein kinase catalytic subunit alpha-2, putative [K07198; EC 2.7.11.31]
  Phum_PHUM488810: cAMP-dependent protein kinase catalytic subunit, putative [K04345; EC 2.7.11.11]
  Phum_PHUM137480: cAMP-dependent protein kinase catalytic subunit, putative [K04345; EC 2.7.11.11]
  Phum_PHUM318270: cAMP-dependent protein kinase catalytic subunit, putative [K04345; EC 2.7.11.11]
  Phum_PHUM544690: cAMP-dependent protein kinase catalytic subunit, putative [K06068; EC 2.7.11.13]
  Phum_PHUM128040: mitogen-activated protein kinase ERK-A, putative [K04440; EC 2.7.11.24]
  Phum_PHUM420440: beclin, putative [K08334]
  Phum_PHUM239570: Nuclear receptor-binding factor, putative [K21246]
  Phum_PHUM456680: Phosphoinositide 3-kinase regulatory subunit, putative [K08333; EC 2.7.11.1]
  Phum_PHUM372270: Phosphatidylinositol 3-kinase catalytic subunit type, putative [K00914; EC 2.7.1.137]
  Phum_PHUM569950: hypothetical protein [K17889]
  Phum_PHUM148290: hypothetical protein [K17985]
  Phum_PHUM148300: hypothetical protein [K17985]
  Phum_PHUM129280: hypothetical protein [K03175; EC 2.3.2.27]
  Phum_PHUM317180: vacuole membrane protein, putative [K21248]
  Phum_PHUM584060: hypothetical protein [K21249]
  Phum_PHUM463870: endophilin B, putative [K11248]
  Phum_PHUM136060: hypothetical protein [K19330]
  Phum_PHUM510570: calcium/calmodulin-dependent protein kinase kinase, putative [K07359; EC 2.7.11.17]
  Phum_PHUM125410: RAC protein kinase DRAC-PK85, putative [K04427; EC 2.7.11.25]
  Phum_PHUM343930: serine threonine-protein kinase, putative [K08852; EC 2.7.11.1, 3.1.26.-]
  Phum_PHUM216220: hypothetical protein [K04958]
  Phum_PHUM006290: High mobility group protein B2, putative [K10802]
  Phum_PHUM002650: eukaryotic translation initiation factor 2 alpha kinase PEK, putative [K08860; EC 2.7.11.1]
  Phum_PHUM514850: eif2alpha kinase gcn2, putative [K16196; EC 2.7.11.1]
  Phum_PHUM551010: eukaryotic translation initiation factor 2 subunit alpha, putative [K03237]
  Phum_PHUM607650: hypothetical protein [K18082; EC 3.1.3.48, 3.1.3.64, 3.1.3.95]
  Phum_PHUM229580: zinc finger protein FYVE domain containing protein, putative [K17603]
  Phum_PHUM235290: hypothetical protein [K08336]
  Phum_PHUM491030: Autophagy protein, putative [K08339]
  Phum_PHUM495740: hypothetical protein [K17890]
  Phum_PHUM495970: hypothetical protein [K17890]
  Phum_PHUM397480: autophagy protein, putative [K08337]
  Phum_PHUM509570: hypothetical protein [K08343]
  Phum_PHUM129160: gamma-aminobutyric acid receptor-associated protein, putative [K08341]
  Phum_PHUM356410: microtubule-associated proteins 1A/1B light chain, putative [K10435]
  Phum_PHUM151060: Cysteine protease ATG4A, putative [K08342; EC 3.4.22.-]
  Phum_PHUM221320: WD repeat and FYVE domain-containing protein, putative [K22262]
  Phum_PHUM602270: ubiquitin, putative [K02927]
  Phum_PHUM528640: ubiquitin, putative [K08770]
  Phum_PHUM607940: synaptosomal-associated protein, putative [K08509]
  Phum_PHUM396760: snare protein ykt6, putative [K08516]
  Phum_PHUM582100: syntaxin-7, putative [K08488]
  Phum_PHUM050900: hypothetical protein [K23883]
  Phum_PHUM397250: hypothetical protein [K23282]
  Phum_PHUM473080: vacuolar protein sorting, putative [K20179]
  Phum_PHUM412760: vacuolar protein sorting, putative [K20180]
  Phum_PHUM429310: vacuolar protein sorting, putative [K20181]
  Phum_PHUM608030: vacuolar protein sorting 33A, putative [K20182]
  Phum_PHUM288060: hypothetical protein [K20183]
  Phum_PHUM253950: light protein, putative [K20184]
  Phum_PHUM176670: golgi reassembly-stacking protein, putative [K26797]
  Phum_PHUM025720: rab9 and, putative [K07897; EC 3.6.5.2]
  Phum_PHUM465120: Lysosome-associated membrane glycoprotein 1 precursor, putative [K06528]
  Phum_PHUM318500: Lysosomal aspartic protease precursor, putative [K01379; EC 3.4.23.5]
  Phum_PHUM318490: Lysosomal aspartic protease precursor, putative [K01379; EC 3.4.23.5]
  Phum_PHUM479600: Cathepsin L precursor, putative [K01365; EC 3.4.22.15]
  Phum_PHUM492200: Cathepsin L precursor, putative [K01365; EC 3.4.22.15]
